superpathway of L-threonine biosynthesis

Organism: Citrus sinensis
Source: SweetorangeCyc enzyme list, placed on PMN pathways by enzyme name (computationally predicted pathway/genome database)

Identifier: THRESYN-PWY
Pathway class: L-threonine Biosynthesis
Sub-pathways: L-aspartate biosynthesis; L-threonine biosynthesis; L-homoserine biosynthesis
Evidence in the reference record: computational

Summary (from the reference record of this pathway):
In AraCyc: The gene(s) encoding for the enzymes involved in threonine biosynthesis in Arabidopsis thaliana and other plants have been cloned followed by subsequent enzyme purification and identification of their functions [PMID 009501134] [PMID 9636674] [PMID 10429206]. The computational assignments of enzymes and genes to the pathway remain to be validated. In the meantime, more information on curated enzymes from other species can be obtained by clicking on the unification link for this pathway in MetaCyc (see below).

Reaction steps:
[L-aspartate biosynthesis]
1. oxaloacetate + L-glutamate <=> L-aspartate + 2-oxoglutarate (EC 2.6.1.1; ASPAMINOTRANS-RXN)
   enzyme: aspartate transaminase, encoded by ORANGE1.1G012238M.G, ORANGE1.1G012095M.G, ORANGE1.1G047180M.G, ORANGE1.1G013839M.G, ORANGE1.1G023599M.G, ORANGE1.1G042911M.G, ORANGE1.1G018820M.G, ORANGE1.1G015435M.G
[L-homoserine biosynthesis]
2. L-aspartate + ATP => L-aspartyl-4-phosphate + ADP (EC 2.7.2.4; ASPARTATEKIN-RXN)
   enzyme: aspartate kinase, encoded by ORANGE1.1G008621M.G, ORANGE1.1G014957M.G, ORANGE1.1G020132M.G, ORANGE1.1G035486M.G
3. L-aspartyl-4-phosphate + NADPH + H+ <=> L-aspartate 4-semialdehyde + phosphate + NADP+ (EC 1.2.1.11; ASPARTATE-SEMIALDEHYDE-DEHYDROGENASE-RXN)
   enzyme: aspartate-semialdehyde dehydrogenase, encoded by ORANGE1.1G017153M.G
4. L-aspartate 4-semialdehyde + NAD(P)H + H+ => L-homoserine + NAD(P)+ (EC 1.1.1.3; HOMOSERDEHYDROG-RXN)
   enzyme: homoserine dehydrogenase, encoded by ORANGE1.1G034422M.G, ORANGE1.1G040627M.G, ORANGE1.1G020132M.G, ORANGE1.1G029942M.G, ORANGE1.1G035486M.G
[L-threonine biosynthesis]
5. L-homoserine + ATP => H+ + O-phospho-L-homoserine + ADP (EC 2.7.1.39; HOMOSERKIN-RXN)
   enzyme: homoserine kinase, encoded by ORANGE1.1G017756M.G
6. O-phospho-L-homoserine + H2O => phosphate + L-threonine (EC 4.2.3.1; THRESYN-RXN)
   enzyme: threonine synthase, encoded by ORANGE1.1G009957M.G, ORANGE1.1G009781M.G

Genes (19): ORANGE1.1G012238M.G, ORANGE1.1G012095M.G, ORANGE1.1G047180M.G, ORANGE1.1G013839M.G, ORANGE1.1G023599M.G, ORANGE1.1G042911M.G, ORANGE1.1G018820M.G, ORANGE1.1G015435M.G, ORANGE1.1G008621M.G, ORANGE1.1G014957M.G, ORANGE1.1G020132M.G, ORANGE1.1G035486M.G, ORANGE1.1G017153M.G, ORANGE1.1G034422M.G, ORANGE1.1G040627M.G, ORANGE1.1G029942M.G, ORANGE1.1G017756M.G, ORANGE1.1G009957M.G, ORANGE1.1G009781M.G
